Galactose metabolism in Candidatus Cryosericum odellii

Class: Carbohydrate metabolism. Proteins placed by automatic annotation (unreviewed entries).

Member: UDP-glucose--hexose-1-phosphate uridylyltransferase (EC 2.7.7.12). Genes: galT (SMC6_08030, A0A398CWG1)
  alpha-D-galactose 1-phosphate + UDP-alpha-D-glucose = alpha-D-glucose 1-phosphate + UDP-alpha-D-galactose [RHEA:13989]
